A KEGG organism pathway
Organism: Staphylococcus haemolyticus JCSC1435 (Prokaryotes > Bacteria > Bacilli > Staphylococcus)
Derived from the reference map by orthology, which does not show that the pathway is active here.

[Reaction sequence 1]
(1) Pyruvate + Thiamin diphosphate => 2-(alpha-Hydroxyethyl)thiamine diphosphate. Pyruvate + Thiamin diphosphate <=> 2-(alpha-Hydroxyethyl)thiamine diphosphate + CO2 (R00014, EC 1.2.4.1). Catalysed by pyruvate dehydrogenase E1 component subunit alpha: SH1859; pyruvate dehydrogenase E1 component subunit beta: phdB (SH1858).
(2) 2-(alpha-Hydroxyethyl)thiamine diphosphate + Enzyme N6-(lipoyl)lysine <=> [Dihydrolipoyllysine-residue acetyltransferase] S-acetyldihydrolipoyllysine + Thiamin diphosphate (R03270, EC 1.2.4.1). Catalysed by pyruvate dehydrogenase E1 component subunit alpha: SH1859; pyruvate dehydrogenase E1 component subunit beta: phdB.
(3) [Dihydrolipoyllysine-residue acetyltransferase] S-acetyldihydrolipoyllysine => Acetyl-CoA + Enzyme N6-(dihydrolipoyl)lysine. Acetyl-CoA + Enzyme N6-(dihydrolipoyl)lysine <=> CoA + [Dihydrolipoyllysine-residue acetyltransferase] S-acetyldihydrolipoyllysine (R02569, EC 2.3.1.12). Catalysed by pyruvate dehydrogenase E2 component (dihydrolipoyllysine-residue acetyltransferase): unnamed protein product (SH0226), pdhC (SH1857).
* Alternative to steps 1-3: Pyruvate => Acetyl-CoA. Pyruvate + CoA + NAD+ <=> Acetyl-CoA + CO2 + NADH + H+ (R00209, EC 1.2.1.104). Catalysed by pyruvate dehydrogenase E1 component subunit alpha: SH1859; pyruvate dehydrogenase E1 component subunit beta: phdB; dihydrolipoyl dehydrogenase: pdhD (SH1856), SH1397, unnamed protein product (SH0223), unnamed protein product (SH0227); pyruvate dehydrogenase E2 component (dihydrolipoyllysine-residue acetyltransferase): unnamed protein product, pdhC.
(4) Enzyme N6-(dihydrolipoyl)lysine <=> Enzyme N6-(lipoyl)lysine. Enzyme N6-(dihydrolipoyl)lysine + NAD+ <=> Enzyme N6-(lipoyl)lysine + NADH + H+ (R07618, EC 1.8.1.4). Catalysed by dihydrolipoyl dehydrogenase: pdhD, SH1397, unnamed protein product.

[Reaction sequence 2]
(1) Glycine + Lipoylprotein <=> [Protein]-S8-aminomethyldihydrolipoyllysine + CO2 (R03425, EC 1.4.4.2). Catalysed by glycine cleavage system P protein (glycine dehydrogenase) subunit 1: SH1380; glycine cleavage system P protein (glycine dehydrogenase) subunit 2: SH1381.
(2) [Protein]-S8-aminomethyldihydrolipoyllysine + Tetrahydrofolate <=> Dihydrolipoylprotein + 5,10-Methylenetetrahydrofolate + Ammonia (R04125, EC 2.1.2.10). Catalysed by glycine cleavage system T protein (aminomethyltransferase): unnamed protein product (SH1379).
(3) Dihydrolipoylprotein <=> Lipoylprotein. Dihydrolipoylprotein + NAD+ <=> Lipoylprotein + NADH + H+ (R03815, EC 1.8.1.4). Catalysed by dihydrolipoyl dehydrogenase: pdhD, SH1397, unnamed protein product.
(4) From the substrate of step 2: Glycine + Tetrahydrofolate => Ammonia + 5,10-Methylenetetrahydrofolate. Glycine + Tetrahydrofolate + NAD+ <=> 5,10-Methylenetetrahydrofolate + Ammonia + CO2 + NADH + H+ (R01221, EC 1.4.1.27). Catalysed by glycine cleavage system P protein (glycine dehydrogenase) subunit 1: SH1380; glycine cleavage system P protein (glycine dehydrogenase) subunit 2: SH1381; dihydrolipoyl dehydrogenase: pdhD, SH1397, unnamed protein product; glycine cleavage system T protein (aminomethyltransferase): unnamed protein product; glycine cleavage system H protein: unnamed protein product (SH2051).

[Reaction sequence 3]
(1) Octanoyl-[acp] => [Glycine cleavage system H]-N6-octanoyl-L-lysine. Octanoyl-[acp] + Glycine cleavage system H <=> [Glycine cleavage system H]-N6-octanoyl-L-lysine + Acyl-carrier protein (R12428, EC 2.3.1.181). Catalysed by lipoyl(octanoyl) transferase: unnamed protein product (SH1383).
(2) [Glycine cleavage system H]-N6-octanoyl-L-lysine => Dihydrolipoylprotein. [Glycine cleavage system H]-N6-octanoyl-L-lysine + [Fe-S] cluster scaffold protein carrying a [4Fe-4S]2+ cluster + 2 S-Adenosyl-L-methionine + 2 Reduced [2Fe-2S] ferredoxin + 8 H+ <=> Dihydrolipoylprotein + [Fe-S] cluster scaffold protein + 2 Hydrogen sulfide + 4 Fe2+ + 2 L-Methionine + 2 5'-Deoxyadenosine + 2 Oxidized [2Fe-2S] ferredoxin (R12424, EC 2.8.1.8). Catalysed by lipoyl synthase: lipA (SH2028).
(3) Dihydrolipoylprotein => Enzyme N6-(dihydrolipoyl)lysine. Dihydrolipoylprotein + Lipoyl-carrier protein E2 <=> Glycine cleavage system H + Enzyme N6-(dihydrolipoyl)lysine (R12432, EC 2.3.1.204). Catalysed by lipoyl-[GcvH]:protein N-lipoyltransferase: unnamed protein product (SH2403).

[Further reactions]
* [Lipoyl-carrier protein E2]-N6-octanoyl-L-lysine => Enzyme N6-(dihydrolipoyl)lysine. [Lipoyl-carrier protein E2]-N6-octanoyl-L-lysine + [Fe-S] cluster scaffold protein carrying a [4Fe-4S]2+ cluster + 2 S-Adenosyl-L-methionine + 2 Reduced [2Fe-2S] ferredoxin + 8 H+ <=> Enzyme N6-(dihydrolipoyl)lysine + [Fe-S] cluster scaffold protein + 2 Hydrogen sulfide + 4 Fe2+ + 2 L-Methionine + 2 5'-Deoxyadenosine + 2 Oxidized [2Fe-2S] ferredoxin (R12423, EC 2.8.1.8). Catalysed by lipoyl synthase: lipA.
* Links Enzyme N6-(dihydrolipoyl)lysine + 2-Methylpropanoyl-CoA and [Dihydrolipoyllysine-residue (2-methylpropanoyl)transferase] S-(2-methylpropanoyl)dihydrolipoyllysine. 2-Methylpropanoyl-CoA + Enzyme N6-(dihydrolipoyl)lysine <=> CoA + [Dihydrolipoyllysine-residue (2-methylpropanoyl)transferase] S-(2-methylpropanoyl)dihydrolipoyllysine (R02662, EC 2.3.1.168). Catalysed by 2-oxoisovalerate dehydrogenase E2 component (dihydrolipoyl transacylase): bmfBB (SH1400).
* Links Enzyme N6-(dihydrolipoyl)lysine + (S)-2-Methylbutanoyl-CoA and [Dihydrolipoyllysine-residue (2-methylpropanoyl)transferase] S-(2-methylbutanoyl)dihydrolipoyllysine. (S)-2-Methylbutanoyl-CoA + Enzyme N6-(dihydrolipoyl)lysine <=> CoA + [Dihydrolipoyllysine-residue (2-methylpropanoyl)transferase] S-(2-methylbutanoyl)dihydrolipoyllysine (R03174, EC 2.3.1.168). Catalysed by 2-oxoisovalerate dehydrogenase E2 component (dihydrolipoyl transacylase): bmfBB.
* Links Enzyme N6-(dihydrolipoyl)lysine + 3-Methylbutanoyl-CoA and [Dihydrolipoyllysine-residue (2-methylpropanoyl)transferase] S-(3-methylbutanoyl)dihydrolipoyllysine. 3-Methylbutanoyl-CoA + Enzyme N6-(dihydrolipoyl)lysine <=> CoA + [Dihydrolipoyllysine-residue (2-methylpropanoyl)transferase] S-(3-methylbutanoyl)dihydrolipoyllysine (R04097, EC 2.3.1.168). Catalysed by 2-oxoisovalerate dehydrogenase E2 component (dihydrolipoyl transacylase): bmfBB.
* 2-Oxoglutarate + Thiamin diphosphate => 3-Carboxy-1-hydroxypropyl-ThPP. 2-Oxoglutarate + Thiamin diphosphate <=> 3-Carboxy-1-hydroxypropyl-ThPP + CO2 (R00621, EC 1.2.4.2). Catalysed by 2-oxoglutarate dehydrogenase E1 component: odhA (SH1492).
* 3-Carboxy-1-hydroxypropyl-ThPP + Enzyme N6-(lipoyl)lysine <=> [Dihydrolipoyllysine-residue succinyltransferase] S-succinyldihydrolipoyllysine + Thiamin diphosphate (R03316, EC 1.2.4.2). Catalysed by 2-oxoglutarate dehydrogenase E1 component: odhA.
* Links Thiamin diphosphate + 3-Methyl-2-oxobutanoic acid and 2-Methyl-1-hydroxypropyl-ThPP. 3-Methyl-2-oxobutanoic acid + Thiamin diphosphate <=> 2-Methyl-1-hydroxypropyl-ThPP + CO2 (R07599, EC 1.2.4.4). Catalysed by 2-oxoisovalerate dehydrogenase E1 component subunit alpha: bfmBAA (SH1398); 2-oxoisovalerate dehydrogenase E1 component subunit beta: bfmBAB (SH1399).
* Links 2-Methyl-1-hydroxypropyl-ThPP + Enzyme N6-(lipoyl)lysine and Thiamin diphosphate + [Dihydrolipoyllysine-residue (2-methylpropanoyl)transferase] S-(2-methylpropanoyl)dihydrolipoyllysine. 2-Methyl-1-hydroxypropyl-ThPP + Enzyme N6-(lipoyl)lysine <=> [Dihydrolipoyllysine-residue (2-methylpropanoyl)transferase] S-(2-methylpropanoyl)dihydrolipoyllysine + Thiamin diphosphate (R07600, EC 1.2.4.4). Catalysed by 2-oxoisovalerate dehydrogenase E1 component subunit alpha: bfmBAA; 2-oxoisovalerate dehydrogenase E1 component subunit beta: bfmBAB.
* Links Thiamin diphosphate + 4-Methyl-2-oxopentanoate and 3-Methyl-1-hydroxybutyl-ThPP. 4-Methyl-2-oxopentanoate + Thiamin diphosphate <=> 3-Methyl-1-hydroxybutyl-ThPP + CO2 (R07601, EC 1.2.4.4). Catalysed by 2-oxoisovalerate dehydrogenase E1 component subunit alpha: bfmBAA; 2-oxoisovalerate dehydrogenase E1 component subunit beta: bfmBAB.
* Links 3-Methyl-1-hydroxybutyl-ThPP + Enzyme N6-(lipoyl)lysine and Thiamin diphosphate + [Dihydrolipoyllysine-residue (2-methylpropanoyl)transferase] S-(3-methylbutanoyl)dihydrolipoyllysine. 3-Methyl-1-hydroxybutyl-ThPP + Enzyme N6-(lipoyl)lysine <=> [Dihydrolipoyllysine-residue (2-methylpropanoyl)transferase] S-(3-methylbutanoyl)dihydrolipoyllysine + Thiamin diphosphate (R07602, EC 1.2.4.4). Catalysed by 2-oxoisovalerate dehydrogenase E1 component subunit alpha: bfmBAA; 2-oxoisovalerate dehydrogenase E1 component subunit beta: bfmBAB.
* Links Thiamin diphosphate + (S)-3-Methyl-2-oxopentanoic acid and 2-Methyl-1-hydroxybutyl-ThPP. (S)-3-Methyl-2-oxopentanoic acid + Thiamin diphosphate <=> 2-Methyl-1-hydroxybutyl-ThPP + CO2 (R07603, EC 1.2.4.4). Catalysed by 2-oxoisovalerate dehydrogenase E1 component subunit alpha: bfmBAA; 2-oxoisovalerate dehydrogenase E1 component subunit beta: bfmBAB.
* Links 2-Methyl-1-hydroxybutyl-ThPP + Enzyme N6-(lipoyl)lysine and Thiamin diphosphate + [Dihydrolipoyllysine-residue (2-methylpropanoyl)transferase] S-(2-methylbutanoyl)dihydrolipoyllysine. 2-Methyl-1-hydroxybutyl-ThPP + Enzyme N6-(lipoyl)lysine <=> [Dihydrolipoyllysine-residue (2-methylpropanoyl)transferase] S-(2-methylbutanoyl)dihydrolipoyllysine + Thiamin diphosphate (R07604, EC 1.2.4.4). Catalysed by 2-oxoisovalerate dehydrogenase E1 component subunit alpha: bfmBAA; 2-oxoisovalerate dehydrogenase E1 component subunit beta: bfmBAB.
* [Dihydrolipoyllysine-residue succinyltransferase] S-glutaryldihydrolipoyllysine => Enzyme N6-(dihydrolipoyl)lysine + Glutaryl-CoA. Glutaryl-CoA + Enzyme N6-(dihydrolipoyl)lysine <=> CoA + [Dihydrolipoyllysine-residue succinyltransferase] S-glutaryldihydrolipoyllysine (R02571, EC 2.3.1.61). Catalysed by 2-oxoglutarate dehydrogenase E2 component (dihydrolipoamide succinyltransferase): odhB (SH1493).
* [Dihydrolipoyllysine-residue succinyltransferase] S-succinyldihydrolipoyllysine => Succinyl-CoA + Enzyme N6-(dihydrolipoyl)lysine. Succinyl-CoA + Enzyme N6-(dihydrolipoyl)lysine <=> CoA + [Dihydrolipoyllysine-residue succinyltransferase] S-succinyldihydrolipoyllysine (R02570, EC 2.3.1.61). Catalysed by 2-oxoglutarate dehydrogenase E2 component (dihydrolipoamide succinyltransferase): odhB.
* (R)-Lipoate => Lipoyl-AMP. ATP + (R)-Lipoate <=> Diphosphate + Lipoyl-AMP (R07770, EC 6.3.1.20). Catalysed by lipoate---protein ligase: lplA (SH1931), unnamed protein product (SH0263).
* Octanoic acid => [Lipoyl-carrier protein E2]-N6-octanoyl-L-lysine. ATP + Octanoic acid + Lipoyl-carrier protein E2 <=> [Lipoyl-carrier protein E2]-N6-octanoyl-L-lysine + AMP + Diphosphate (R12429, EC 6.3.1.20). Catalysed by lipoate---protein ligase: lplA, unnamed protein product.
* (R)-Lipoate => Lipoylprotein. ATP + (R)-Lipoate + Glycine cleavage system H <=> Lipoylprotein + AMP + Diphosphate (R12433, EC 6.3.1.20). Catalysed by lipoate---protein ligase: lplA, unnamed protein product.
* Dihydrolipoate => Dihydrolipoyl-AMP. ATP + Dihydrolipoate <=> Dihydrolipoyl-AMP + Diphosphate (R12434). Catalysed by lipoate---protein ligase: lplA, unnamed protein product.
* (R)-Lipoate => Enzyme N6-(lipoyl)lysine. ATP + (R)-Lipoate + Lipoyl-carrier protein E2 <=> Enzyme N6-(lipoyl)lysine + AMP + Diphosphate (R12449, EC 6.3.1.20). Catalysed by lipoate---protein ligase: lplA, unnamed protein product.

The pathway described above: Lipoic acid metabolism - Staphylococcus haemolyticus JCSC1435
KEGG pathway sha00785
Class: Metabolism > Metabolism of cofactors and vitamins

[Modules complete in this genome]
* Glycine cleavage system (M00621)
* Pyruvate oxidation, pyruvate => acetyl-CoA (M00307)
* Lipoic acid biosynthesis, animals and bacteria, octanoyl-ACP => dihydrolipoyl-H => dihydrolipoyl-E2 (M00883)
